EMBL GEMs Pasteurella bettyae CCUG 2042: Histidine metabolism
Organism: Pasteurella bettyae CCUG 2042
10 reactions and 10 genes.
The model file names no subsystems; reactions are grouped by the subsystem or pathway that their identifiers have in BiGG, VMH, KEGG or MetaCyc, so a group may be only a fragment of its pathway.

1. Phosphoribosylpyrophosphate synthetase (PRPPS), EC 2.7.6.1
   ATP + Alpha-D-Ribose 5-phosphate ⇌ AMP + H+ + 5-Phospho-alpha-D-ribose 1-diphosphate  (cytosol)
   Genes: WP_005760446.1

2. ATP phosphoribosyltransferase (ATPPRT), EC 2.4.2.17
   ATP + 5-Phospho-alpha-D-ribose 1-diphosphate → Diphosphate + 1-(5-Phosphoribosyl)-ATP  (cytosol)
   Genes: WP_005761691.1

3. Phosphoribosyl-ATP pyrophosphatase (PRATPP), EC 3.6.1.31
   H2O + 1-(5-Phosphoribosyl)-ATP → H+ + Diphosphate + 1-(5-Phosphoribosyl)-AMP  (cytosol)
   Genes: WP_005761733.1

4. Phosphoribosyl-AMP cyclohydrolase (PRAMPC), EC 3.5.4.19
   H2O + 1-(5-Phosphoribosyl)-AMP → 1-(5-Phosphoribosyl)-5-[(5-phosphoribosylamino)methylideneamino]imidazole-4-carboxamide  (cytosol)
   Genes: WP_005761733.1

5. 1-(5-phosphoribosyl)-5-[(5-phosphoribosylamino)methylideneamino)imidazole-4-carboxamide isomerase (PRMICI), EC 5.3.1.16
   1-(5-Phosphoribosyl)-5-[(5-phosphoribosylamino)methylideneamino]imidazole-4-carboxamide ⇌ 5-[(5-phospho-1-deoxyribulos-1-ylamino)methylideneamino]-1-(5-phosphoribosyl)imidazole-4-carboxamide  (cytosol)
   Genes: WP_005761701.1 or WP_040596605.1

6. Imidazole-glycerol-3-phosphate synthase (IG3PS), EC 4.1.3.-
   L-Glutamine + 5-[(5-phospho-1-deoxyribulos-1-ylamino)methylideneamino]-1-(5-phosphoribosyl)imidazole-4-carboxamide → 5-Amino-1-(5-Phospho-D-ribosyl)imidazole-4-carboxamide + D-erythro-1-(Imidazol-4-yl)glycerol 3-phosphate + L-Glutamate + H+  (cytosol)
   Genes: WP_005761689.1 and WP_005761871.1

7. Imidazoleglycerol-phosphate dehydratase (IGPDH), EC 4.2.1.19
   D-erythro-1-(Imidazol-4-yl)glycerol 3-phosphate → H2O + 3-(Imidazol-4-yl)-2-oxopropyl phosphate  (cytosol)
   Genes: WP_005761865.1

8. Histidinol-phosphate transaminase (HSTPT), EC 2.6.1.9
   L-Glutamate + 3-(Imidazol-4-yl)-2-oxopropyl phosphate → 2-Oxoglutarate + L-Histidinol phosphate  (cytosol)
   Genes: WP_005761734.1

9. Histidinol-phosphatase (HISTP), EC 3.1.3.15
   H2O + L-Histidinol phosphate → L-Histidinol + Phosphate  (cytosol)
   Genes: WP_005761865.1

10. Histidinol dehydrogenase (HISTD), EC 1.1.1.23
   H2O + L-Histidinol + 2 Nicotinamide adenine dinucleotide → 3 H+ + L-Histidine + 2 Nicotinamide adenine dinucleotide - reduced  (cytosol)
   Genes: WP_005761678.1

Genes: WP_005761691.1, WP_005761678.1, WP_005761865.1, WP_005761734.1, WP_005761689.1, WP_005761871.1, WP_005761733.1, WP_005761701.1, WP_040596605.1, WP_005760446.1